One subsystem of AGORA2 Rubeoparvulum massiliense DSM 100479, a genome-scale metabolic model of Rubeoparvulum massiliense DSM 100479, version 2.01: 4 reactions and 3 genes.

1. Aminobutyraldehyde Dehydrogenase, EC 1.2.1.-, 1.2.1.19, 1.2.1.3
   4-Aminobutanal + Water + Nicotinamide adenine dinucleotide => 4-Aminobutanoate + 2 proton + Nicotinamide adenine dinucleotide - reduced  (cytosol)
   Genes: BN1691_RS06405 or BN1691_RS00425
   Rhea 19108; KEGG R02549; MetaNetX MNXR95191

2. 4-Aminobutyraldehyde:nad[c]+ oxidoreductase, EC 1.2.1.3
   4-Aminobutanal + Water + Nicotinamide adenine dinucleotide phosphate <=> 4-Aminobutanoate + 2 proton + Nicotinamide adenine dinucleotide phosphate - reduced  (cytosol)
   Genes: BN1691_RS00425 or BN1691_RS06405
   MetaNetX MNXR14923

3. Aspartate 1-Decarboxylase, EC 4.1.1.11, 4.1.1.15
   L-aspartate + proton => beta-alanine + Carbon dioxide  (cytosol)
   Genes: BN1691_RS11090
   Rhea 19500; KEGG R00489; MetaNetX MNXR96077

4. Beta-Aminopropion Aldehyde:NAD+ Oxidoreductase
   beta-Aminopropion aldehyde + Water + Nicotinamide adenine dinucleotide => beta-alanine + 2 proton + Nicotinamide adenine dinucleotide - reduced  (cytosol)
   Genes: BN1691_RS06405 or BN1691_RS00425
   MetaNetX MNXR95891

Genes: BN1691_RS06405, BN1691_RS00425, BN1691_RS11090

Subsystem: Beta-alanine metabolism